Organism: Marinilabilia salmonicolor. Proteins placed by automatic annotation (unreviewed entries).

Sub-pathway: D-alanine from L-alanine
Step 1 of 1: alanine racemase (EC 5.1.1.1). Genes: DFO77_10897 (A0A2T0XDF7)
  L-alanine = D-alanine [RHEA:20249]

Pathway: D-alanine biosynthesis (amino-acid biosynthesis) in Marinilabilia salmonicolor.
